L-leucine biosynthesis in Ligilactobacillus salitolerans

Class: Amino-acid biosynthesis. Proteins placed by automatic annotation (unreviewed entries).

Sub-pathway: L-leucine from 3-methyl-2-oxobutanoate
Step 4 of 4: branched-chain-amino-acid transaminase (EC 2.6.1.42). Genes: ilvE (LFYK43_08440, A0A401ISA7)
  L-isoleucine + 2-oxoglutarate = (S)-3-methyl-2-oxopentanoate + L-glutamate [RHEA:24801]
  L-leucine + 2-oxoglutarate = 4-methyl-2-oxopentanoate + L-glutamate [RHEA:18321]
  L-valine + 2-oxoglutarate = 3-methyl-2-oxobutanoate + L-glutamate [RHEA:24813]
Step 4 of 4: branched-chain-amino-acid transaminase (EC 2.6.1.42). Genes: ilvE (LFYK43_08360, A0A401IS84)
  L-isoleucine + 2-oxoglutarate = (S)-3-methyl-2-oxopentanoate + L-glutamate [RHEA:24801]
  L-valine + 2-oxoglutarate = 3-methyl-2-oxobutanoate + L-glutamate [RHEA:24813]
  L-leucine + 2-oxoglutarate = 4-methyl-2-oxopentanoate + L-glutamate [RHEA:18321]
